# Protein homeostasis > ubiquitin-proteasome system > ubiquitin-fold protein deconjugation > ubiquitin deconjugation > UBP deubiquitinase activities > deubiquitinase (UBP23)

Organism: Zoysia japonica ssp. nagirizaki
Source: MapMan bin assignment (PLAZA 5.0)

Genes assigned to this bin (1):
- Zjn_sc00007.1.g02060.1.sm.mkhc

Identifier: 19.2.3.1.1.8
Parent bin: Protein homeostasis > ubiquitin-proteasome system > ubiquitin-fold protein deconjugation > ubiquitin deconjugation > UBP deubiquitinase activities
